Histidine metabolism in Butyricimonas sp. Marseille-P4593 (metagenomic species pangenome msp_0117)
Subsystem of Gut microbiome atlas model msp_0117, a genome-scale metabolic model of Butyricimonas sp. Marseille-P4593 (metagenomic species pangenome msp_0117). It holds 15 reactions.
The model file names no subsystems; reactions are grouped by the subsystem or pathway that their identifiers have in BiGG, VMH, KEGG or MetaCyc, so a group may be only a fragment of its pathway.

- ATP + PRPP -> PPi + Phosphoribosyl-ATP in the cytosol. 1-(5-Phospho-D-ribosyl)-ATP:pyrophosphate phosphoribosyl-transferase (EC 2.4.2.17), no gene assigned.
- H2O + Phosphoribosyl-ATP -> PPi + Phosphoribosyl-AMP in the cytosol. Phosphoribosyl-ATP pyrophosphohydrolase (EC 3.6.1.31), no gene assigned.
- H2O + Phosphoribosyl-AMP <-> phosphoribosylformiminoaicar-phosphate in the cytosol. 1-(5-phospho-D-ribosyl)-AMP 1,6-hydrolase (EC 3.5.4.19), no gene assigned.
- phosphoribosylformiminoaicar-phosphate <-> phosphoribulosylformimino-AICAR-phosphate in the cytosol. N-(5'-Phospho-D-ribosylformimino)-5-amino-1- (EC 5.3.1.16), no gene assigned.
- L-Glutamine + phosphoribulosylformimino-AICAR-phosphate -> L-Glutamate + H+ + D-erythro-imidazol-glycerol-phosphate + AICAR in the cytosol. Imidazole-glycerol-3-phosphate synthase (EC 2.4.2.-, 4.1.3.-, 4.3.2.10), no gene assigned.
- L-Glutamate + 5-Formiminotetrahydrofolate <-> Tetrahydrofolate + N-Formimino-L-glutamate in the cytosol. 5-Formiminotetrahydrofolate:L-glutamate N-formiminotransferase (EC 2.1.2.5), no gene assigned.
- 2-Oxoglutarate + L-histidinol-phosphate <-> L-Glutamate + imidazole acetol-phosphate in the cytosol. 5-Amino-2-oxopentanoate:2-oxoglutarate aminotransferase (EC 2.6.1.9), no gene assigned.
- D-erythro-imidazol-glycerol-phosphate -> H2O + imidazole acetol-phosphate in the cytosol. D-erythro-1-(Imidazol-4-yl)glycerol 3-phosphate hydro-lyase (EC 4.2.1.19), no gene assigned.
- H2O + Carnosine <-> beta-Alanine + L-Histidine in the cytosol. Nalpha-(beta-alanyl)-L-histidine hydrolase (EC 3.4.13.3, 3.4.13.20), no gene assigned.
- L-Histidine <-> NH3 + Urocanate in the cytosol. L-Histidine ammonia-lyase (EC 4.3.1.3), no gene assigned.
- H2O + 4-Imidazolone-5-propanoate -> N-Formimino-L-glutamate in the cytosol. 4-imidazolone-5-propanoate amidohydrolase (EC 3.5.2.7), no gene assigned.
- 4-Imidazolone-5-propanoate -> H2O + Urocanate in the cytosol. 4,5-Dihydro-4-oxo-5-imidazolepropanoate hydro-lyase (EC 4.2.1.49), no gene assigned.
- H2O + L-histidinol-phosphate -> Phosphate + H+ + L-Histidinol in the cytosol. L-Histidinol-phosphate phosphohydrolase (EC 3.1.3.15), no gene assigned.
- H2O + NAD + Imidazole acetaldehyde -> NADH + 2 H+ + 4-Imidazoleacetate in the cytosol. Imidazole acetaldehyde:NAD+ oxidoreductase (EC 1.2.1.3), no gene assigned.
- H2O + NAD + Methylimidazoleacetaldehyde -> NADH + 2 H+ + Methylimidazoleacetate in the cytosol. 3-Methylimidazole acetaldehyde:NAD+ oxidoreductase (EC 1.2.1.5), no gene assigned.